A KEGG organism pathway
Organism: Oncorhynchus mykiss (rainbow trout) (Eukaryotes > Animals > Fishes > other Teleostei)
Genes are placed on KEGG's reference pathway by orthology. The organism may not use every step.

## Interactions and regulation (reference wiring, genes placed by orthology)
- Key: -> activation, -| inhibition, => induced expression, =| repressed expression, --- binding, -+- dissociation, ..> indirect effect, -/- lost interaction, ... state change.
- 110489727 [EGFR] group (110489727 [EGFR], 110508550 [EGFR], 110530977 [EGFR], 110535279 [EGFR]) -> 110520788 [SHC1]/110536161 [SHC1]
- 110520788 [SHC1]/110536161 [SHC1] -> sos2 group (sos2, 110486079 [SOS], 110493792 [SOS], 110498275 [SOS])
- sos2 group -> kras group (kras, p-ras, 110487030 [KRAS], 110497629 [KRAS])
- kras group -> braf/110500907 [BRAF]
- braf/110500907 [BRAF] phosphorylates map2k1
- map2k1 phosphorylates 110521892 [ERK] group (110521892 [ERK], 110525139 [ERK], 110535142 [ERK], 110539092 [ERK])
- 110521892 [ERK] group -| 110509768 [CIC]; tle3a/110535683 [GRO]; 110500077 [ETV6_7] (phosphorylation)
- ptpn11a group (ptpn11a, 110491865 [PTPN11], 110523836 [PTPN11], 110532179 [PTPN11]) -> grb2a group (grb2a, 110486545 [GRB2], 110493557 [GRB2], 110538508 [GRB2])
- grb2a group -> sos2 group
- 110495822 [SPRY2]/110527444 [SPRY2] -| grb2a group
- 110495822 [SPRY2]/110527444 [SPRY2] -> rasa3
- rasa3 -| kras group
- ppp2cb group (ppp2cb, 110489177 [PPP2C], 110504529 [PPP2C], 110509534 [PPP2C], 110526131 [PPP2C], 110533384 [PPP2C], 110537728 [PPP2C]) dephosphorylates ksr2/110526017 [KSR2] and braf/110500907 [BRAF]
- 110533736 [CNKSR2] group (110533736 [CNKSR2], 110533820 [CNKSR2], 110536840 [CNKSR2], 110537307 [CNKSR2]) -> braf/110500907 [BRAF]
- 110533736 [CNKSR2] group --- 110488401 [SAMD10_12] group (110488401 [SAMD10_12], 110508394 [SAMD10_12], 110529612 [SAMD10_12], 110532502 [SAMD10_12])
- ipo7/110506696 [IPO7] -> 110521892 [ERK] group
- xpo1b group (xpo1b, 110485112 [XPO1], 110493719 [XPO1], 110517253 [XPO1]) -| 110500077 [ETV6_7]
- siah1/110520078 [SIAH1] --- tbl1xr1a group (tbl1xr1a, 110501647 [TBL1], 110509001 [TBL1], 110520431 [TBL1], 110521589 [TBL1], 110530054 [TBL1])
- siah1/110520078 [SIAH1] -> ube2d2 group (ube2d2, ube2d1b, ube2d4, 100136237 [UBE2D], 110498306 [UBE2D], 110502527 [UBE2D], 110504684 [UBE2D], 110504919 [UBE2D], 110510110 [UBE2D], 110529711 [UBE2D], 110531292 [UBE2D], 110534117 [UBE2D], 110536042 [UBE2D])
- 110500504 [FRK]/110522133 [FRK]/110529518 [FRK] phosphorylates dok2
- src group (src, 110493886 [SRC], 110529042 [SRC], 110532620 [SRC]) phosphorylates dok2
- tec/110514818 [TEC] phosphorylates dok2
- rac1 group (rac1, 110486794 [RAC1], 110502935 [RAC1], 110538756 [RAC1]) -> tnikb group (tnikb, 110527385 [TNIK], 110528772 [TNIK], 110536565 [TNIK]); map3k9
- tnikb group phosphorylates map3k9 and 110498078 [MAP3K7] group (110498078 [MAP3K7], 110505368 [MAP3K7], 110522122 [MAP3K7], 110529509 [MAP3K7])
- tnikb group --- traf6/110506983 [TRAF6]
- traf6/110506983 [TRAF6] --- 110498078 [MAP3K7] group
- 110498078 [MAP3K7] group phosphorylates 110485104 [MAP2K7]/110493585 [MAP2K7] and map2k4b group (map2k4b, 110486602 [MAP2K4], 110491308 [MAP2K4], 110538572 [MAP2K4])
- map2k4b group phosphorylates mapk10 group (mapk10, 110488604 [JNK], 110491440 [JNK], 110499038 [JNK], 110502239 [JNK], 110510208 [JNK], 110523975 [JNK], 110525944 [JNK])
- mapk10 group phosphorylates jun group (jun, june, 100136112 [JUN], 110508530 [JUN], 110523115 [JUN], 110530532 [JUN])
- mapk10 group -| 110500077 [ETV6_7] (phosphorylation)
- 110500077 [ETV6_7] =| bmp4/110505700 [BMP4]/118936649 [BMP4]; pfn1 group (pfn1, pfn4, pfn2a, 110488615 [PFN], 110524004 [PFN], 110529807 [PFN], 110530043 [PFN], 110536819 [PFN]); 110522036 [DUSP10]/110529423 [DUSP10]
- 110522036 [DUSP10]/110529423 [DUSP10] -| mapk10 group (dephosphorylation)
- 110485104 [MAP2K7]/110493585 [MAP2K7] phosphorylates mapk10 group
- map3k9 phosphorylates 110485104 [MAP2K7]/110493585 [MAP2K7]
- ppm1ba/110491385 [PPM1B]/110498963 [PPM1B] -| map3k9; 110498078 [MAP3K7] group (dephosphorylation)
- jun group => bmp4/110505700 [BMP4]/118936649 [BMP4]; pfn1 group; 110522036 [DUSP10]/110529423 [DUSP10]
- cyld2 group (cyld2, cyldl, cylda, cyld3, 110506735 [CYLD], 110527909 [CYLD]) -> traf6/110506983 [TRAF6]
- 110522153 [MAP3K7IP2]/110529530 [MAP3K7IP2] --- traf6/110506983 [TRAF6]; 110498078 [MAP3K7] group
- bmp4/110505700 [BMP4]/118936649 [BMP4] -> bmpr1bb/bmpr1ba/110536815 [BMPR1B]
- bmpr1bb/bmpr1ba/110536815 [BMPR1B] ..> mapk14a group (mapk14a, mapk12a, mapk13, 110490392 [P38], 110490762 [P38], 110491903 [P38], 110494762 [P38], 110497890 [P38], 110500090 [P38], 110500091 [P38], 110528948 [P38], 110532744 [P38], 110532753 [P38])
- mapk14a group phosphorylates atf2/110501941 [ATF2] and mef2aa/110495445 [MEF2A]
- mapk14a group => 110537237 [TBX2] (indirect effect)
- atf2/110501941 [ATF2] => duox/110521216 [DUOX]
- mef2aa/110495445 [MEF2A] => sod2

## Genes
- 110486079: son of sevenless homolog 1 isoform X1 [K03099]
- 110493792: son of sevenless homolog 1 isoform X1 [K03099]
- 110498275: son of sevenless homolog 2 isoform X1 [K03099]
- sos2 (110498405): son of sevenless homolog 2 [K03099]
- traf6 (110506216): TNF receptor-associated factor 6-like [K03175; EC 2.3.2.27]
- 110506983: TNF receptor-associated factor 6 [K03175; EC 2.3.2.27]
- 110500077: transcription factor ETV6 isoform X1 [K03211]
- 110489727: melanoma receptor tyrosine-protein kinase isoform X1 [K04361; EC 2.7.10.1]
- 110508550: epidermal growth factor receptor [K04361; EC 2.7.10.1]
- 110530977: epidermal growth factor receptor [K04361; EC 2.7.10.1]
- 110535279: melanoma receptor tyrosine-protein kinase [K04361; EC 2.7.10.1]
- grb2a (110485811): growth factor receptor-bound protein 2 [K04364]
- 110486545: growth factor receptor-bound protein 2 isoform X1 [K04364]
- 110493557: growth factor receptor-bound protein 2 [K04364]
- 110538508: growth factor receptor-bound protein 2 isoform X1 [K04364]
- 110500907: serine/threonine-protein kinase B-raf-like isoform X1 [K04365; EC 2.7.11.1]
- braf (118938871): serine/threonine-protein kinase B-raf-like isoform X1 [K04365; EC 2.7.11.1]
- map2k1 (110522687): dual specificity mitogen-activated protein kinase kinase 1 isoform X1 [K04368; EC 2.7.12.2]
- 110521892: mitogen-activated protein kinase 1 [K04371; EC 2.7.11.24]
- 110525139: mitogen-activated protein kinase 1 [K04371; EC 2.7.11.24]
- 110535142: mitogen-activated protein kinase 1 isoform X1 [K04371; EC 2.7.11.24]
- 110539092: mitogen-activated protein kinase 1 [K04371; EC 2.7.11.24]
- 110489177: serine/threonine-protein phosphatase 2A catalytic subunit alpha isoform [K04382; EC 3.1.3.16]
- 110504529: serine/threonine-protein phosphatase 2A catalytic subunit alpha isoform isoform X1 [K04382; EC 3.1.3.16]
- 110509534: serine/threonine-protein phosphatase 2A catalytic subunit beta isoform [K04382; EC 3.1.3.16]
- ppp2cb (110523185): serine/threonine-protein phosphatase 2A catalytic subunit beta isoform [K04382; EC 3.1.3.16]
- 110526131: serine/threonine-protein phosphatase 2A catalytic subunit beta isoform [K04382; EC 3.1.3.16]
- 110533384: serine/threonine-protein phosphatase 2A catalytic subunit alpha isoform isoform X1 [K04382; EC 3.1.3.16]
- 110537728: serine/threonine-protein phosphatase 2A catalytic subunit alpha isoform [K04382; EC 3.1.3.16]
- rac1 (100301844): ras-related C3 botulinum toxin substrate 1 [K04392]
- 110486794: ras-related C3 botulinum toxin substrate 1 isoform X1 [K04392]
- 110502935: ras-related C3 botulinum toxin substrate 1 [K04392]
- 110538756: ras-related C3 botulinum toxin substrate 1 isoform X1 [K04392]
- 110522153: TAK1-binding protein 2 [K04404]
- 110529530: TAK1-binding protein 2 [K04404]
- map3k9 (110498588): mitogen-activated protein kinase kinase kinase 9 [K04417; EC 2.7.11.25]
- 110489000: mitogen-activated protein kinase kinase kinase 5 [K04426; EC 2.7.11.25]
- si:ch211-1i11.3 (110517301): mitogen-activated protein kinase kinase kinase 5 [K04426; EC 2.7.11.25]
- map3k5 (110522164): mitogen-activated protein kinase kinase kinase 5 [K04426; EC 2.7.11.25]
- 110529540: mitogen-activated protein kinase kinase kinase 5 isoform X1 [K04426; EC 2.7.11.25]
- 110498078: mitogen-activated protein kinase kinase kinase 7 [K04427; EC 2.7.11.25]
- 110505368: mitogen-activated protein kinase kinase kinase 7 [K04427; EC 2.7.11.25]
- 110522122: mitogen-activated protein kinase kinase kinase 7 isoform X4 [K04427; EC 2.7.11.25]
- 110529509: mitogen-activated protein kinase kinase kinase 7 isoform X2 [K04427; EC 2.7.11.25]
- map3k4 (110499330): mitogen-activated protein kinase kinase kinase 4 isoform X1 [K04428; EC 2.7.11.25]
- 110503014: mitogen-activated protein kinase kinase kinase 4 isoform X3 [K04428; EC 2.7.11.25]
- 110486602: dual specificity mitogen-activated protein kinase kinase 4 isoform X2 [K04430; EC 2.7.12.2]
- 110491308: dual specificity mitogen-activated protein kinase kinase 4 isoform X1 [K04430; EC 2.7.12.2]
- map2k4b (110498889): dual specificity mitogen-activated protein kinase kinase 4b isoform X1 [K04430; EC 2.7.12.2]
- 110538572: dual specificity mitogen-activated protein kinase kinase 4 isoform X1 [K04430; EC 2.7.12.2]
- 110485104: dual specificity mitogen-activated protein kinase kinase 7 isoform X1 [K04431; EC 2.7.12.2]
- 110493585: dual specificity mitogen-activated protein kinase kinase 7 isoform X1 [K04431; EC 2.7.12.2]
- 110488604: mitogen-activated protein kinase 9 isoform X1 [K04440; EC 2.7.11.24]
- 110491440: mitogen-activated protein kinase 8 isoform X4 [K04440; EC 2.7.11.24]
- 110499038: mitogen-activated protein kinase 8 isoform X3 [K04440; EC 2.7.11.24]
- 110502239: mitogen-activated protein kinase 8 isoform X2 [K04440; EC 2.7.11.24]
- 110510208: mitogen-activated protein kinase 9 isoform X1 [K04440; EC 2.7.11.24]
- 110523975: mitogen-activated protein kinase 10 isoform X1 [K04440; EC 2.7.11.24]
- 110525944: mitogen-activated protein kinase 8 isoform X1 [K04440; EC 2.7.11.24]
- mapk10 (110536777): mitogen-activated protein kinase 10 isoform X1 [K04440; EC 2.7.11.24]
- 110490392: mitogen-activated protein kinase 12 isoform X3 [K04441; EC 2.7.11.24]
- 110490762: mitogen-activated protein kinase 11 isoform X1 [K04441; EC 2.7.11.24]
- 110491903: mitogen-activated protein kinase 14A [K04441; EC 2.7.11.24]
- mapk14a (110491913): mitogen-activated protein kinase 14A isoform X1 [K04441; EC 2.7.11.24]
- 110494762: mitogen-activated protein kinase 14A isoform X1 [K04441; EC 2.7.11.24]
- 110497890: mitogen-activated protein kinase 12 isoform X1 [K04441; EC 2.7.11.24]
- 110500090: mitogen-activated protein kinase 12 isoform X1 [K04441; EC 2.7.11.24]
- 110500091: mitogen-activated protein kinase 11 [K04441; EC 2.7.11.24]
- mapk12a (110522951): mitogen-activated protein kinase 12 [K04441; EC 2.7.11.24]
- 110528948: mitogen-activated protein kinase 14A isoform X1 [K04441; EC 2.7.11.24]
- mapk13 (110532174): mitogen-activated protein kinase 13 [K04441; EC 2.7.11.24]
- 110532744: mitogen-activated protein kinase 14A isoform X1 [K04441; EC 2.7.11.24]
- 110532753: mitogen-activated protein kinase 14A [K04441; EC 2.7.11.24]
- 100136112: transcription factor AP-1 [K04448]
- 110508530: transcription factor AP-1 [K04448]
- jun (110521616): transcription factor AP-1 isoform X1 [K04448]
- 110523115: transcription factor AP-1 [K04448]
- 110530532: transcription factor AP-1 [K04448]
- june (110536876): junE proto-oncogene, AP-1 transcription factor subunit [K04448]
- 110501941: cyclic AMP-dependent transcription factor ATF-2 [K04450]
- atf2 (110520124): cyclic AMP-dependent transcription factor ATF-2 [K04450]
- 110491385: protein phosphatase 1B [K04461; EC 3.1.3.16]
- 110498963: protein phosphatase 1B isoform X1 [K04461; EC 3.1.3.16]
- ppm1ba (110499301): protein phosphatase 1B isoform X1 [K04461; EC 3.1.3.16]
- tle3a (110512674): transducin-like enhancer protein 3-A isoform X1 [K04497]
- 110535683: transducin-like enhancer protein 1 isoform X1 [K04497]
- siah1 (110494604): E3 ubiquitin-protein ligase Siah1 isoform X2 [K04506; EC 2.3.2.27]
- 110520078: E3 ubiquitin-protein ligase Siah1 isoform X1 [K04506; EC 2.3.2.27]
- 110501647: F-box-like\/WD repeat-containing protein TBL1X [K04508]
- 110509001: F-box-like\/WD repeat-containing protein TBL1XR1 [K04508]
- 110520431: F-box-like\/WD repeat-containing protein TBL1X [K04508]
- 110521589: F-box-like\/WD repeat-containing protein TBL1XR1 isoform X1 [K04508]
- tbl1xr1a (110524463): F-box-like\/WD repeat-containing protein TBL1XR1 isoform X1 [K04508]
- 110530054: F-box-like\/WD repeat-containing protein TBL1XR1 isoform X1 [K04508]
- sod2 (110529888): superoxide dismutase [Mn], mitochondrial [K04564; EC 1.15.1.1]
- bmp4 (110497765): bone morphogenetic protein 4 [K04662]
- 110505700: bone morphogenetic protein 4 [K04662]
- 118936649: bone morphogenetic protein 4 [K04662]
- src (110492053): proto-oncogene tyrosine-protein kinase Src isoform X1 [K05704; EC 2.7.10.2]
- 110493886: proto-oncogene tyrosine-protein kinase Src isoform X1 [K05704; EC 2.7.10.2]
- 110529042: proto-oncogene tyrosine-protein kinase Src isoform X1 [K05704; EC 2.7.10.2]
- 110532620: proto-oncogene tyrosine-protein kinase Src isoform X1 [K05704; EC 2.7.10.2]
- pfn1 (100305252): Profilin-1 [K05759]
- 110488615: profilin-3 [K05759]
- pfn4 (110505890): profilin-4 [K05759]
- pfn2a (110509007): profilin 2 like isoform X1 [K05759]
- 110524004: profilin-2 isoform X1 [K05759]
- 110529807: profilin-2 [K05759]
- 110530043: profilin-2 isoform X2 [K05759]
- 110536819: profilin-2-like [K05759]
- 110520788: SHC-transforming protein 1 isoform X1 [K06279]
- 110536161: SHC-transforming protein 1 isoform X1 [K06279]
- 100136237: ubiquitin-conjugating enzyme E2D 2 isoform 1 [K06689; EC 2.3.2.23]
- ube2d2 (110489090): ubiquitin-conjugating enzyme E2 D2 isoform X1 [K06689; EC 2.3.2.23]
- 110498306: ubiquitin-conjugating enzyme E2 D2 [K06689; EC 2.3.2.23]
- 110502527: ubiquitin-conjugating enzyme E2 D4 isoform X1 [K06689; EC 2.3.2.23]
- 110504684: ubiquitin-conjugating enzyme E2 D2 isoform X1 [K06689; EC 2.3.2.23]
- 110504919: ubiquitin-conjugating enzyme E2 D2 isoform X1 [K06689; EC 2.3.2.23]
- 110510110: ubiquitin-conjugating enzyme E2 D2 isoform X2 [K06689; EC 2.3.2.23]
- ube2d1b (110518874): ubiquitin-conjugating enzyme E2 D4 [K06689; EC 2.3.2.23]
- ube2d4 (110525674): ubiquitin-conjugating enzyme E2 D4 isoform X2 [K06689; EC 2.3.2.23]
- 110529711: ubiquitin-conjugating enzyme E2 D4 [K06689; EC 2.3.2.23]
- 110531292: ubiquitin-conjugating enzyme E2 D4 [K06689; EC 2.3.2.23]
- 110534117: ubiquitin-conjugating enzyme E2 D2 isoform X1 [K06689; EC 2.3.2.23]
- 110536042: ubiquitin-conjugating enzyme E2 D4 isoform X1 [K06689; EC 2.3.2.23]
- 110491865: tyrosine-protein phosphatase non-receptor type 11 isoform X1 [K07293; EC 3.1.3.48]
- 110523836: tyrosine-protein phosphatase non-receptor type 11 [K07293; EC 3.1.3.48]
- 110532179: tyrosine-protein phosphatase non-receptor type 11 isoform X1 [K07293; EC 3.1.3.48]
- ptpn11a (110536802): tyrosine-protein phosphatase non-receptor type 11 isoform X1 [K07293; EC 3.1.3.48]
- 110514818: tyrosine-protein kinase Tec isoform X1 [K07364; EC 2.7.10.2]
- tec (110531321): tyrosine-protein kinase Tec isoform X1 [K07364; EC 2.7.10.2]
- p-ras (100136753): G-protein [K07827]
- kras (100170208): GTPase KRas isoform X1 [K07827]
- 110487030: GTPase HRas [K07827]
- 110497629: GTPase KRas isoform X1 [K07827]
- cyld2 (110494558): ubiquitin carboxyl-terminal hydrolase CYLD [K08601; EC 3.4.19.12]
- 110506735: ubiquitin carboxyl-terminal hydrolase CYLD isoform X1 [K08601; EC 3.4.19.12]
- cyldl (110524679): ubiquitin carboxyl-terminal hydrolase CYLD isoform X1 [K08601; EC 3.4.19.12]
- cylda (110526599): ubiquitin carboxyl-terminal hydrolase CYLD isoform X1 [K08601; EC 3.4.19.12]
- 110527909: ubiquitin carboxyl-terminal hydrolase CYLD isoform X1 [K08601; EC 3.4.19.12]
- cyld3 (110531496): ubiquitin carboxyl-terminal hydrolase CYLD isoform X1 [K08601; EC 3.4.19.12]
- tnikb (110489617): TRAF2 and NCK-interacting protein kinase isoform X1 [K08840; EC 2.7.11.1]
- 110527385: traf2 and NCK-interacting protein kinase isoform X1 [K08840; EC 2.7.11.1]
- 110528772: TRAF2 and NCK-interacting protein kinase isoform X1 [K08840; EC 2.7.11.1]
- 110536565: TRAF2 and NCK-interacting protein kinase isoform X1 [K08840; EC 2.7.11.1]
- 110500504: tyrosine-protein kinase FRK isoform X1 [K08892; EC 2.7.10.2]
- 110522133: tyrosine-protein kinase SRK2 isoform X1 [K08892; EC 2.7.10.2]
- 110529518: tyrosine-protein kinase SRK2 [K08892; EC 2.7.10.2]
- 110495445: MADS-box transcription enhancer factor 2A [K09260]
- mef2aa (110520691): MADS-box transcription enhancer factor 2A [K09260]
- 110537237: T-box transcription factor TBX2b isoform X1 [K10176]
- rasa3 (110511434): Ras GTPase-activating protein 3 [K12380]
- duox (110502555): dual oxidase 2 [K13411; EC 1.6.3.1, 1.11.1.-]
- 110521216: dual oxidase 2 [K13411; EC 1.6.3.1, 1.11.1.-]
- bmpr1bb (110522929): bone morphogenetic protein receptor, type IBb isoform X1 [K13578; EC 2.7.11.30]
- bmpr1ba (110525233): bone morphogenetic protein receptor type-1B [K13578; EC 2.7.11.30]
- 110536815: bone morphogenetic protein receptor type-1B [K13578; EC 2.7.11.30]
- 110485112: exportin-1 [K14290]
- 110493719: exportin-1 [K14290]
- xpo1b (110513996): exportin-1 isoform X1 [K14290]
- 110517253: exportin-1 isoform X1 [K14290]
- 110495822: protein sprouty homolog 2-like [K17383]
- 110527444: protein sprouty homolog 2 [K17383]
- 110533736: connector enhancer of kinase suppressor of ras 2 isoform X1 [K17536]
- 110533820: connector enhancer of kinase suppressor of ras 2 isoform X2 [K17536]
- 110536840: connector enhancer of kinase suppressor of ras 2 [K17536]
- 110537307: connector enhancer of kinase suppressor of ras 2 isoform X1 [K17536]
- 110526017: kinase suppressor of Ras 2 [K18529; EC 2.7.11.1]
- ksr2 (110535114): kinase suppressor of Ras 2 isoform X1 [K18529; EC 2.7.11.1]
- 110522036: dual specificity protein phosphatase 10 [K20216; EC 3.1.3.16, 3.1.3.48]
- 110529423: dual specificity protein phosphatase 10 [K20216; EC 3.1.3.16, 3.1.3.48]
- 110506696: importin-7 [K20223]
- ipo7 (110526564): importin-7 [K20223]
- 110509768: protein capicua homolog isoform X1 [K20225]
- dok2 (110526090): docking protein 2 isoform X1 [K20234]
- 110488401: sterile alpha motif domain-containing protein 12-like isoform X1 [K28209]
- 110508394: sterile alpha motif domain-containing protein 10 [K28209]
- 110529612: sterile alpha motif domain-containing protein 12 [K28209]
- 110532502: sterile alpha motif domain-containing protein 10-like [K28209]

This pathway is MAPK signaling pathway - fly - Oncorhynchus mykiss (rainbow trout).
KEGG pathway omy04013
Class: Environmental Information Processing > Signal transduction
